(S)-allantoin degradation in Pseudomonas guineae

Class: Nitrogen metabolism. Proteins placed by automatic annotation (unreviewed entries).

Member: ureidoglycolate lyase (EC 4.3.2.3). Genes: allA (SAMN05216206_2133, A0A1I3HWG0)
  (S)-ureidoglycolate = urea + glyoxylate [RHEA:11304]
